A KEGG organism pathway
Organism: Buttiauxella selenatireducens (Prokaryotes > Bacteria > Enterobacteria > Buttiauxella)
Derived from the reference map by orthology, which does not show that the pathway is active here.
Only part of this genome's gene assignments is listed here.

Reaction sequence 1
1. Acetyl-CoA + Oxaloacetate <=> Citrate. Citrate + CoA <=> Acetyl-CoA + H2O + Oxaloacetate (R00351, EC 2.3.3.1). Catalysed by citrate synthase: gltA (RHD99_06995).
2. Citrate <=> Isocitrate. Citrate <=> cis-Aconitate + H2O (R01325, EC 4.2.1.3). Catalysed by aconitate hydratase 2 / 2-methylisocitrate dehydratase: acnB (RHD99_19925); aconitate hydratase A / 2-methylisocitrate dehydratase: acnA (RHD99_10890). Then: Isocitrate <=> cis-Aconitate + H2O (R01900, EC 4.2.1.3). Catalysed by aconitate hydratase 2 / 2-methylisocitrate dehydratase: acnB; aconitate hydratase A / 2-methylisocitrate dehydratase: acnA. Alternatively: Citrate <=> Isocitrate (R01324, EC 4.2.1.3). Catalysed by aconitate hydratase 2 / 2-methylisocitrate dehydratase: acnB; aconitate hydratase A / 2-methylisocitrate dehydratase: acnA.
3. Isocitrate => 2-Oxoglutarate. Isocitrate + NADP+ <=> Oxalosuccinate + NADPH + H+ (R01899, EC 1.1.1.42). Catalysed by isocitrate dehydrogenase: icd (RHD99_15070). Then: Oxalosuccinate <=> 2-Oxoglutarate + CO2 (R00268, EC 1.1.1.42). Catalysed by isocitrate dehydrogenase: icd. Alternatively: Isocitrate + NADP+ <=> 2-Oxoglutarate + CO2 + NADPH + H+ (R00267, EC 1.1.1.42). Catalysed by isocitrate dehydrogenase: icd.
4. 2-Oxoglutarate + Enzyme N6-(lipoyl)lysine => [Dihydrolipoyllysine-residue succinyltransferase] S-succinyldihydrolipoyllysine. 2-Oxoglutarate + Thiamin diphosphate <=> 3-Carboxy-1-hydroxypropyl-ThPP + CO2 (R00621, EC 1.2.4.2). Catalysed by 2-oxoglutarate dehydrogenase E1 component: sucA (RHD99_07020). Then: 3-Carboxy-1-hydroxypropyl-ThPP + Enzyme N6-(lipoyl)lysine <=> [Dihydrolipoyllysine-residue succinyltransferase] S-succinyldihydrolipoyllysine + Thiamin diphosphate (R03316, EC 1.2.4.2). Catalysed by 2-oxoglutarate dehydrogenase E1 component: sucA. Alternatively: 2-Oxoglutarate + Enzyme N6-(lipoyl)lysine <=> [Dihydrolipoyllysine-residue succinyltransferase] S-succinyldihydrolipoyllysine + CO2 (R01700, EC 1.2.4.2). Catalysed by 2-oxoglutarate dehydrogenase E1 component: sucA.
5. [Dihydrolipoyllysine-residue succinyltransferase] S-succinyldihydrolipoyllysine <=> Succinyl-CoA + Enzyme N6-(dihydrolipoyl)lysine. Succinyl-CoA + Enzyme N6-(dihydrolipoyl)lysine <=> CoA + [Dihydrolipoyllysine-residue succinyltransferase] S-succinyldihydrolipoyllysine (R02570, EC 2.3.1.61). Catalysed by 2-oxoglutarate dehydrogenase E2 component (dihydrolipoamide succinyltransferase): odhB (RHD99_07025).
6. Enzyme N6-(dihydrolipoyl)lysine <=> Enzyme N6-(lipoyl)lysine. Enzyme N6-(dihydrolipoyl)lysine + NAD+ <=> Enzyme N6-(lipoyl)lysine + NADH + H+ (R07618, EC 1.8.1.4). Catalysed by dihydrolipoyl dehydrogenase: lpdA (RHD99_19940).
7. Succinyl-CoA <=> Succinate. ATP + Succinate + CoA <=> ADP + Orthophosphate + Succinyl-CoA (R00405, EC 6.2.1.5). Catalysed by succinyl-CoA synthetase alpha subunit: sucD (RHD99_07035); succinyl-CoA synthetase beta subunit: sucC (RHD99_07030).
8. Succinate <=> Fumarate. Quinone + Succinate <=> Hydroquinone + Fumarate (R02164, EC 1.3.5.1). Catalysed by succinate dehydrogenase flavoprotein subunit: sdhA (RHD99_07010); succinate dehydrogenase cytochrome b subunit: sdhC (RHD99_07000); succinate dehydrogenase membrane anchor subunit: sdhD (RHD99_07005); succinate dehydrogenase flavoprotein subunit: frdA (RHD99_21525); succinate dehydrogenase iron-sulfur subunit: RHD99_21530; succinate dehydrogenase subunit C: frdC (RHD99_21535); succinate dehydrogenase subunit D: frdD (RHD99_21540).
9. Fumarate <=> (S)-Malate. (S)-Malate <=> Fumarate + H2O (R01082, EC 4.2.1.2). Catalysed by fumarate hydratase D: fumD (RHD99_09805); fumarate hydratase, class II: fumC (RHD99_12755).
10. (S)-Malate <=> Oxaloacetate. (S)-Malate + NAD+ <=> Oxaloacetate + NADH + H+ (R00342, EC 1.1.1.37). Catalysed by malate dehydrogenase: mdh (RHD99_02240).

Reaction sequence 2
1. Pyruvate + Thiamin diphosphate => 2-(alpha-Hydroxyethyl)thiamine diphosphate. Pyruvate + Thiamin diphosphate <=> 2-(alpha-Hydroxyethyl)thiamine diphosphate + CO2 (R00014, EC 1.2.4.1). Catalysed by pyruvate dehydrogenase E1 component: aceE (RHD99_19950).
2. 2-(alpha-Hydroxyethyl)thiamine diphosphate + Enzyme N6-(lipoyl)lysine <=> [Dihydrolipoyllysine-residue acetyltransferase] S-acetyldihydrolipoyllysine + Thiamin diphosphate (R03270, EC 1.2.4.1). Catalysed by pyruvate dehydrogenase E1 component: aceE.
3. [Dihydrolipoyllysine-residue acetyltransferase] S-acetyldihydrolipoyllysine <=> Acetyl-CoA + Enzyme N6-(dihydrolipoyl)lysine. Acetyl-CoA + Enzyme N6-(dihydrolipoyl)lysine <=> CoA + [Dihydrolipoyllysine-residue acetyltransferase] S-acetyldihydrolipoyllysine (R02569, EC 2.3.1.12). Catalysed by pyruvate dehydrogenase E2 component (dihydrolipoyllysine-residue acetyltransferase): aceF (RHD99_19945).
  Alternative to steps 1-3: Pyruvate => Acetyl-CoA. Pyruvate + CoA + NAD+ <=> Acetyl-CoA + CO2 + NADH + H+ (R00209, EC 1.2.1.104). Catalysed by pyruvate dehydrogenase E1 component: aceE; dihydrolipoyl dehydrogenase: lpdA; pyruvate dehydrogenase E2 component (dihydrolipoyllysine-residue acetyltransferase): aceF. Alternatively: 2 Reduced ferredoxin + Acetyl-CoA + CO2 + 2 H+ <=> 2 Oxidized ferredoxin + Pyruvate + CoA (R01196, EC 1.2.7.1). Catalysed by pyruvate-ferredoxin/flavodoxin oxidoreductase: nifJ (RHD99_12305). Alternatively: Pyruvate + CoA + Oxidized flavodoxin <=> Acetyl-CoA + CO2 + Reduced flavodoxin (R10866, EC 1.2.8.1). Catalysed by pyruvate-ferredoxin/flavodoxin oxidoreductase: nifJ.
4. Enzyme N6-(dihydrolipoyl)lysine <=> Enzyme N6-(lipoyl)lysine. Reaction R07618 (lpdA), as in step 6 of reaction sequence 1.

Further reactions
  Oxaloacetate => Phosphoenolpyruvate. ATP + Oxaloacetate <=> ADP + Phosphoenolpyruvate + CO2 (R00341, EC 4.1.1.49). Catalysed by phosphoenolpyruvate carboxykinase (ATP): pckA (RHD99_01510).

This pathway is Citrate cycle (TCA cycle) - Buttiauxella selenatireducens.
KEGG pathway bsel00020
Class: Metabolism > Carbohydrate metabolism

Modules complete in this genome
  Citrate cycle, first carbon oxidation, oxaloacetate => 2-oxoglutarate (M00010)
  Citrate cycle, second carbon oxidation, 2-oxoglutarate => oxaloacetate (M00011)
  Gluconeogenesis, oxaloacetate => fructose-6P (M00003)
  Citrate cycle (TCA cycle, Krebs cycle) (M00009)
  Pyruvate oxidation, pyruvate => acetyl-CoA (M00307)
